# Pinene, camphor and geraniol degradation - Thalassotalea nanhaiensis
KEGG pathway tnn00907
Organism: Thalassotalea nanhaiensis (Prokaryotes > Bacteria > other Gammaproteobacteria > Thalassotalea)
Derived from the reference map by orthology, which does not show that the pathway is active here.
Only part of this genome's gene assignments is listed here.
Class: Metabolism > Metabolism of terpenoids and polyketides

Reactions
* 3-Hydroxy-3-(4-methylpent-3-en-1-yl)glutaryl-CoA => 7-Methyl-3-oxo-6-octenoyl-CoA. 3-Hydroxy-3-(4-methylpent-3-en-1-yl)glutaryl-CoA <=> 7-Methyl-3-oxo-6-octenoyl-CoA + Acetate (R08090, EC 4.1.3.4). Catalysed by hydroxymethylglutaryl-CoA lyase: RI845_06965.
* 7-Methyl-3-oxo-6-octenoyl-CoA => 5-Methylhex-4-enoyl-CoA. 7-Methyl-3-oxo-6-octenoyl-CoA + CoA <=> 5-Methylhex-4-enoyl-CoA + Acetyl-CoA (R08091, EC 2.3.1.16). Catalysed by acetyl-CoA acyltransferase: fadA (RI845_03610), fadI (RI845_05330).
* (2E)-5-Methylhexa-2,4-dienoyl-CoA => 3-Hydroxy-5-methylhex-4-enoyl-CoA. (2E)-5-Methylhexa-2,4-dienoyl-CoA + H2O <=> 3-Hydroxy-5-methylhex-4-enoyl-CoA (R08093, EC 4.2.1.17). Catalysed by 3-hydroxyacyl-CoA dehydrogenase / enoyl-CoA hydratase / 3-hydroxybutyryl-CoA epimerase: fadJ (RI845_05335); 3-hydroxyacyl-CoA dehydrogenase / enoyl-CoA hydratase / 3-hydroxybutyryl-CoA epimerase / enoyl-CoA isomerase: fadB (RI845_03605).
* 3-Hydroxy-5-methylhex-4-enoyl-CoA => 5-Methyl-3-oxo-4-hexenoyl-CoA. 3-Hydroxy-5-methylhex-4-enoyl-CoA + NAD+ <=> 5-Methyl-3-oxo-4-hexenoyl-CoA + NADH + H+ (R08094, EC 1.1.1.35). Catalysed by 3-hydroxyacyl-CoA dehydrogenase / enoyl-CoA hydratase / 3-hydroxybutyryl-CoA epimerase: fadJ; 3-hydroxyacyl-CoA dehydrogenase / enoyl-CoA hydratase / 3-hydroxybutyryl-CoA epimerase / enoyl-CoA isomerase: fadB.
* 5-Methyl-3-oxo-4-hexenoyl-CoA => 3-Methylcrotonyl-CoA. 5-Methyl-3-oxo-4-hexenoyl-CoA + CoA <=> 3-Methylcrotonyl-CoA + Acetyl-CoA (R08095, EC 2.3.1.16). Catalysed by acetyl-CoA acyltransferase: fadA, fadI.
* cis-2-Methyl-5-isopropylhexa-2,5-dienoyl-CoA => 3-Hydroxy-2,6-dimethyl-5-methylene-heptanoyl-CoA. cis-2-Methyl-5-isopropylhexa-2,5-dienoyl-CoA + H2O <=> 3-Hydroxy-2,6-dimethyl-5-methylene-heptanoyl-CoA (R06411, EC 4.2.1.17). Catalysed by 3-hydroxyacyl-CoA dehydrogenase / enoyl-CoA hydratase / 3-hydroxybutyryl-CoA epimerase: fadJ; 3-hydroxyacyl-CoA dehydrogenase / enoyl-CoA hydratase / 3-hydroxybutyryl-CoA epimerase / enoyl-CoA isomerase: fadB.
* trans-2-Methyl-5-isopropylhexa-2,5-dienoyl-CoA => 3-Hydroxy-2,6-dimethyl-5-methylene-heptanoyl-CoA. trans-2-Methyl-5-isopropylhexa-2,5-dienoyl-CoA + H2O <=> 3-Hydroxy-2,6-dimethyl-5-methylene-heptanoyl-CoA (R06412, EC 4.2.1.17). Catalysed by 3-hydroxyacyl-CoA dehydrogenase / enoyl-CoA hydratase / 3-hydroxybutyryl-CoA epimerase: fadJ; 3-hydroxyacyl-CoA dehydrogenase / enoyl-CoA hydratase / 3-hydroxybutyryl-CoA epimerase / enoyl-CoA isomerase: fadB.
